Organism: Boechera stricta
Source: PlantRegMap
Method: promoter scan with the factor's binding motif, no further support

Genes with the motif in their promoter (1435):
Bostr.0124s0029, Bostr.0124s0060, Bostr.0124s0080, Bostr.0124s0083, Bostr.0124s0153, Bostr.0124s0157, Bostr.0124s0185, Bostr.0124s0187, Bostr.0142s0001, Bostr.0221s0001, Bostr.0415s0001, Bostr.0556s0052, Bostr.0556s0063, Bostr.0556s0116, Bostr.0556s0123, Bostr.0556s0141, Bostr.0556s0144, Bostr.0556s0179, Bostr.0556s0180, Bostr.0556s0184, Bostr.0556s0187, Bostr.0556s0201, Bostr.0556s0206, Bostr.0556s0229, Bostr.0556s0244,
Bostr.0556s0248, Bostr.0556s0308, Bostr.0556s0309, Bostr.0556s0315, Bostr.0556s0366, Bostr.0556s0380, Bostr.0556s0387, Bostr.0556s0390, Bostr.0556s0405, Bostr.0556s0441, Bostr.0556s0445, Bostr.0556s0449, Bostr.0556s0528, Bostr.0556s0534, Bostr.0556s0556, Bostr.0556s0563, Bostr.0556s0580, Bostr.0556s0581, Bostr.0556s0593, Bostr.0556s0646, Bostr.0556s0680, Bostr.0556s0685, Bostr.0556s0721, Bostr.0556s0726, Bostr.0556s0728,
Bostr.0556s0754, Bostr.0556s0759, Bostr.0556s0780, Bostr.0556s0798, Bostr.0568s0024, Bostr.0568s0031, Bostr.0568s0038, Bostr.0568s0063, Bostr.0568s0083, Bostr.0568s0108, Bostr.0568s0111, Bostr.0568s0145, Bostr.0568s0158, Bostr.0568s0160, Bostr.0568s0179, Bostr.0568s0218, Bostr.0568s0235, Bostr.0568s0239, Bostr.0568s0252, Bostr.0568s0277, Bostr.0568s0282, Bostr.0568s0311, Bostr.0568s0364, Bostr.0568s0370, Bostr.0568s0380,
Bostr.0568s0420, Bostr.0568s0450, Bostr.0568s0474, Bostr.0568s0502, Bostr.0568s0503, Bostr.0568s0521, Bostr.0568s0573, Bostr.0597s0009, Bostr.0597s0010, Bostr.0597s0015, Bostr.0597s0062, Bostr.0597s0064, Bostr.0597s0069, Bostr.0597s0070, Bostr.0597s0100, Bostr.0597s0114, Bostr.0597s0133, Bostr.0597s0156, Bostr.0597s0171, Bostr.0597s0172, Bostr.0597s0176, Bostr.0597s0189, Bostr.0697s0009, Bostr.0697s0032, Bostr.0697s0094,
Bostr.10040s0023, Bostr.10040s0063, Bostr.10040s0111, Bostr.10040s0124, Bostr.10040s0126, Bostr.10040s0139, Bostr.10040s0148, Bostr.10040s0174, Bostr.10040s0193, Bostr.10040s0194, Bostr.10040s0216, Bostr.10040s0238, Bostr.10040s0263, Bostr.10040s0264, Bostr.10040s0274, Bostr.10040s0296, Bostr.10040s0297, Bostr.10040s0298, Bostr.10040s0302, Bostr.10058s0016, Bostr.10058s0024, Bostr.10064s0025, Bostr.10064s0045, Bostr.10089s0006, Bostr.10089s0011,
Bostr.10199s0014, Bostr.10199s0032, Bostr.10199s0054, Bostr.10199s0077, Bostr.10199s0078, Bostr.10199s0095, Bostr.10199s0120, Bostr.10199s0125, Bostr.10199s0128, Bostr.10199s0165, Bostr.10199s0167, Bostr.10267s0001, Bostr.10273s0012, Bostr.10273s0023, Bostr.10273s0025, Bostr.10273s0090, Bostr.10273s0092, Bostr.10273s0109, Bostr.10273s0137, Bostr.10273s0138, Bostr.10273s0152, Bostr.10273s0158, Bostr.10273s0171, Bostr.10273s0175, Bostr.10273s0223,
Bostr.10273s0260, Bostr.10273s0264, Bostr.10273s0275, Bostr.10273s0276, Bostr.10273s0279, Bostr.10273s0299, Bostr.10273s0303, Bostr.10273s0313, Bostr.10273s0373, Bostr.10273s0409, Bostr.10273s0419, Bostr.10273s0424, Bostr.10273s0456, Bostr.10273s0487, Bostr.1040s0041, Bostr.1040s0045, Bostr.1040s0046, Bostr.1040s0055, Bostr.10479s0001, Bostr.10689s0035, Bostr.10689s0080, Bostr.10689s0083, Bostr.10689s0091, Bostr.10689s0096, Bostr.10689s0097,
Bostr.10689s0102, Bostr.10689s0120, Bostr.10689s0134, Bostr.11488s0001, Bostr.11568s0004, Bostr.11568s0013, Bostr.11568s0031, Bostr.11568s0036, Bostr.11568s0044, Bostr.11568s0046, Bostr.11568s0047, Bostr.11568s0048, Bostr.11568s0050, Bostr.11585s0001, Bostr.11793s0004, Bostr.11793s0024, Bostr.11793s0029, Bostr.11793s0061, Bostr.11793s0068, Bostr.12184s0001, Bostr.12302s0007, Bostr.12302s0052, Bostr.12302s0084, Bostr.12302s0090, Bostr.12302s0097,
Bostr.12302s0101, Bostr.12302s0105, Bostr.12302s0112, Bostr.12302s0115, Bostr.12302s0131, Bostr.12302s0150, Bostr.12319s0001, Bostr.12587s0002, Bostr.12587s0004, Bostr.12645s0007, Bostr.12645s0035, Bostr.12645s0040, Bostr.12659s0028, Bostr.12659s0054, Bostr.12659s0063, Bostr.12659s0075, Bostr.12659s0077, Bostr.12659s0097, Bostr.12659s0139, Bostr.12659s0141, Bostr.12659s0178, Bostr.12659s0189, Bostr.12659s0239, Bostr.12659s0252, Bostr.12659s0254,
Bostr.12659s0256, Bostr.12659s0258, Bostr.12659s0282, Bostr.12659s0296, Bostr.12659s0312, Bostr.12659s0323, Bostr.12659s0332, Bostr.12659s0341, Bostr.12659s0370, Bostr.12659s0413, Bostr.12659s0421, Bostr.12659s0422, Bostr.12722s0018, Bostr.12911s0004, Bostr.13083s0049, Bostr.13083s0056, Bostr.13129s0019, Bostr.13129s0020, Bostr.13129s0042, Bostr.13129s0053, Bostr.13129s0061, Bostr.13129s0074, Bostr.13129s0075, Bostr.13129s0107, Bostr.13129s0137,
Bostr.13129s0151, Bostr.13129s0156, Bostr.13129s0172, Bostr.13129s0173, Bostr.13129s0202, Bostr.13129s0235, Bostr.13129s0240, Bostr.13129s0252, Bostr.13129s0282, Bostr.13129s0286, Bostr.13129s0299, Bostr.13129s0336, Bostr.13129s0338, Bostr.13129s0356, Bostr.13129s0377, Bostr.13129s0387, Bostr.13129s0400, Bostr.13129s0405, Bostr.13129s0408, Bostr.13129s0409, Bostr.13129s0414, Bostr.13129s0421, Bostr.13129s0427, Bostr.13129s0456, Bostr.13129s0472,
Bostr.13129s0478, Bostr.13129s0479, Bostr.13129s0495, Bostr.13129s0497, Bostr.13129s0498, Bostr.13158s0075, Bostr.13158s0078, Bostr.13158s0097, Bostr.13158s0110, Bostr.13158s0121, Bostr.13158s0146, Bostr.13158s0170, Bostr.13158s0183, Bostr.13158s0235, Bostr.13158s0283, Bostr.13158s0287, Bostr.13158s0304, Bostr.13158s0305, Bostr.13158s0314, Bostr.13158s0315, Bostr.13158s0316, Bostr.13158s0350, Bostr.13158s0353, Bostr.13158s0354, Bostr.13158s0357,
Bostr.13175s0072, Bostr.13175s0096, Bostr.13175s0103, Bostr.13208s0007, Bostr.13208s0021, Bostr.13208s0024, Bostr.13208s0025, Bostr.13208s0028, Bostr.13208s0032, Bostr.13208s0036, Bostr.13404s0008, Bostr.13404s0010, Bostr.13404s0081, Bostr.13671s0021, Bostr.13671s0052, Bostr.13671s0053, Bostr.13671s0104, Bostr.13671s0165, Bostr.13671s0176, Bostr.13671s0178, Bostr.13671s0180, Bostr.13671s0182, Bostr.13671s0183, Bostr.13671s0185, Bostr.13671s0187,
Bostr.13671s0190, Bostr.13671s0193, Bostr.13671s0194, Bostr.13671s0195, Bostr.13671s0203, Bostr.13671s0243, Bostr.13671s0256, Bostr.13671s0303, Bostr.13671s0304, Bostr.13671s0305, Bostr.13671s0314, Bostr.13671s0342, Bostr.13671s0343, Bostr.13671s0344, Bostr.13671s0346, Bostr.13671s0362, Bostr.13671s0368, Bostr.13671s0369, Bostr.13671s0454, Bostr.13671s0465, Bostr.13839s0002, Bostr.14419s0069, Bostr.14547s0020, Bostr.14547s0023, Bostr.1460s0002,
Bostr.1460s0007, Bostr.1460s0010, Bostr.1460s0013, Bostr.1460s0021, Bostr.1460s0040, Bostr.1460s0065, Bostr.1460s0069, Bostr.1460s0070, Bostr.1460s0151, Bostr.1460s0191, Bostr.1460s0207, Bostr.14881s0003, Bostr.15516s0001, Bostr.15654s0012, Bostr.15654s0032, Bostr.15654s0038, Bostr.15654s0040, Bostr.15654s0041, Bostr.15654s0058, Bostr.15654s0066, Bostr.15654s0077, Bostr.15654s0082, Bostr.15697s0019, Bostr.15697s0022, Bostr.15697s0027,
Bostr.15697s0028, Bostr.15697s0030, Bostr.15697s0031, Bostr.15697s0042, Bostr.15697s0046, Bostr.15697s0063, Bostr.15697s0085, Bostr.15697s0098, Bostr.15697s0122, Bostr.15697s0137, Bostr.15697s0184, Bostr.15697s0191, Bostr.15697s0193, Bostr.15697s0194, Bostr.15697s0260, Bostr.15697s0272, Bostr.15697s0286, Bostr.15697s0306, Bostr.15697s0330, Bostr.15697s0335, Bostr.15697s0372, Bostr.15697s0382, Bostr.15697s0437, Bostr.15697s0458, Bostr.15697s0470,
Bostr.15774s0009, Bostr.15774s0014, Bostr.15774s0022, Bostr.15774s0052, Bostr.15774s0056, Bostr.15774s0062, Bostr.15774s0066, Bostr.15774s0128, Bostr.15774s0135, Bostr.15774s0162, Bostr.15774s0163, Bostr.15774s0183, Bostr.15774s0205, Bostr.15774s0232, Bostr.15774s0242, Bostr.15774s0271, Bostr.15774s0282, Bostr.15774s0303, Bostr.15774s0310, Bostr.15774s0324, Bostr.15774s0329, Bostr.15774s0335, Bostr.15774s0338, Bostr.15894s0001, Bostr.16335s0007,
Bostr.16335s0034, Bostr.16335s0035, Bostr.17016s0006, Bostr.1774s0016, Bostr.1774s0017, Bostr.1774s0035, Bostr.17775s0005, Bostr.17775s0011, Bostr.17775s0021, Bostr.17775s0029, Bostr.18351s0017, Bostr.18351s0055, Bostr.18351s0059, Bostr.18351s0074, Bostr.18351s0109, Bostr.18351s0120, Bostr.18351s0133, Bostr.18351s0162, Bostr.18351s0212, Bostr.18351s0213, Bostr.18351s0231, Bostr.18351s0232, Bostr.18351s0245, Bostr.18351s0270, Bostr.18351s0277,
Bostr.18351s0288, Bostr.18351s0302, Bostr.18351s0385, Bostr.18351s0391, Bostr.18351s0395, Bostr.18351s0405, Bostr.18351s0437, Bostr.18351s0438, Bostr.18473s0023, Bostr.18473s0045, Bostr.18473s0046, Bostr.18473s0047, Bostr.18473s0060, Bostr.18473s0075, Bostr.18473s0105, Bostr.18473s0111, Bostr.18473s0122, Bostr.18473s0151, Bostr.18473s0175, Bostr.18473s0189, Bostr.18473s0206, Bostr.18473s0213, Bostr.18473s0246, Bostr.18473s0293, Bostr.18473s0295,
Bostr.18473s0309, Bostr.18473s0332, Bostr.18473s0334, Bostr.18473s0338, Bostr.18473s0380, Bostr.18473s0393, Bostr.18473s0396, Bostr.18606s0001, Bostr.18975s0001, Bostr.19001s0001, Bostr.19046s0009, Bostr.19046s0037, Bostr.19046s0060, Bostr.19046s0084, Bostr.19046s0093, Bostr.19416s0002, Bostr.19416s0004, Bostr.19424s0011, Bostr.19424s0014, Bostr.19424s0027, Bostr.19424s0028, Bostr.19424s0036, Bostr.19424s0045, Bostr.19424s0071, Bostr.19424s0078,
Bostr.19424s0161, Bostr.19424s0186, Bostr.19424s0187, Bostr.19424s0188, Bostr.19424s0210, Bostr.19424s0214, Bostr.19424s0243, Bostr.19424s0250, Bostr.19424s0255, Bostr.19424s0271, Bostr.19424s0296, Bostr.19424s0306, Bostr.19424s0311, Bostr.19424s0373, Bostr.19424s0386, Bostr.19424s0457, Bostr.19424s0472, Bostr.19424s0499, Bostr.19424s0518, Bostr.19424s0575, Bostr.19424s0581, Bostr.19424s0612, Bostr.19424s0658, Bostr.19424s0659, Bostr.19424s0697,
Bostr.19424s0705, Bostr.19424s0759, Bostr.19424s0827, Bostr.19424s0833, Bostr.19424s0853, Bostr.19424s0920, Bostr.19424s0921, Bostr.19424s0924, Bostr.19424s0932, Bostr.19424s0973, Bostr.19424s1039, Bostr.19424s1058, Bostr.19424s1069, Bostr.19424s1098, Bostr.19424s1103, Bostr.19424s1113, Bostr.19424s1159, Bostr.19424s1160, Bostr.19427s0041, Bostr.19427s0045, Bostr.20055s0027, Bostr.20055s0046, Bostr.20055s0070, Bostr.20129s0018, Bostr.20129s0036,
Bostr.20129s0037, Bostr.20129s0053, Bostr.20129s0088, Bostr.20129s0109, Bostr.20129s0118, Bostr.20129s0162, Bostr.20129s0164, Bostr.20129s0212, Bostr.20129s0243, Bostr.20129s0266, Bostr.20129s0276, Bostr.20129s0277, Bostr.20129s0290, Bostr.20129s0306, Bostr.20129s0356, Bostr.20129s0390, Bostr.20129s0432, Bostr.20129s0446, Bostr.20129s0449, Bostr.20129s0455, Bostr.20129s0457, Bostr.20129s0466, Bostr.20129s0472, Bostr.20129s0514, Bostr.20129s0535,
Bostr.20129s0544, Bostr.2021s0001, Bostr.2021s0014, Bostr.2021s0053, Bostr.2021s0069, Bostr.2021s0093, Bostr.2021s0114, Bostr.20332s0006, Bostr.20505s0019, Bostr.20505s0057, Bostr.20505s0061, Bostr.20505s0065, Bostr.20505s0092, Bostr.20505s0112, Bostr.20505s0173, Bostr.20903s0010, Bostr.20903s0021, Bostr.20903s0026, Bostr.20903s0037, Bostr.20903s0046, Bostr.20903s0057, Bostr.20903s0083, Bostr.20903s0102, Bostr.20903s0126, Bostr.20903s0152,
Bostr.20903s0181, Bostr.20903s0211, Bostr.20954s0001, Bostr.21132s0006, Bostr.21132s0015, Bostr.2128s0040, Bostr.2128s0078, Bostr.2128s0081, Bostr.2128s0115, Bostr.2128s0119, Bostr.2128s0152, Bostr.2128s0167, Bostr.21384s0001, Bostr.21515s0001, Bostr.21554s0009, Bostr.21554s0013, Bostr.2199s0025, Bostr.2199s0026, Bostr.2199s0042, Bostr.22157s0017, Bostr.22157s0018, Bostr.22157s0050, Bostr.22157s0062, Bostr.22157s0063, Bostr.22157s0092,
Bostr.22157s0117, Bostr.22157s0118, Bostr.22157s0138, Bostr.22157s0148, Bostr.22157s0154, Bostr.22252s0018, Bostr.22252s0023, Bostr.22252s0055, Bostr.22252s0108, Bostr.22252s0111, Bostr.22252s0133, Bostr.22252s0138, Bostr.22252s0145, Bostr.22252s0178, Bostr.22252s0193, Bostr.22252s0194, Bostr.22252s0224, Bostr.22252s0243, Bostr.22252s0248, Bostr.22252s0260, Bostr.22252s0264, Bostr.22252s0265, Bostr.22252s0281, Bostr.22252s0322, Bostr.22252s0368,
Bostr.22252s0375, Bostr.22685s0006, Bostr.22687s0001, Bostr.22772s0001, Bostr.23312s0002, Bostr.23794s0009, Bostr.23794s0036, Bostr.23794s0045, Bostr.23794s0076, Bostr.23794s0098, Bostr.23794s0121, Bostr.23794s0147, Bostr.23794s0155, Bostr.23794s0160, Bostr.23794s0161, Bostr.23794s0162, Bostr.23794s0229, Bostr.23794s0332, Bostr.23794s0333, Bostr.23794s0378, Bostr.23794s0421, Bostr.23794s0485, Bostr.23794s0487, Bostr.23794s0497, Bostr.23794s0499,
Bostr.23794s0516, Bostr.23794s0535, Bostr.23794s0574, Bostr.23794s0602, Bostr.23794s0626, Bostr.23794s0627, Bostr.23794s0644, Bostr.23794s0666, Bostr.23794s0687, Bostr.23794s0693, Bostr.23794s0719, Bostr.23794s0758, Bostr.23794s0807, Bostr.23794s0811, Bostr.23794s0838, Bostr.23794s0845, Bostr.23794s0863, Bostr.23798s0002, Bostr.24020s0001, Bostr.24399s0014, Bostr.24399s0026, Bostr.24399s0043, Bostr.24399s0061, Bostr.24399s0077, Bostr.24513s0001,
Bostr.24513s0003, Bostr.24513s0005, Bostr.24513s0007, Bostr.24513s0037, Bostr.24513s0052, Bostr.24513s0088, Bostr.24513s0097, Bostr.24513s0148, Bostr.24513s0183, Bostr.24513s0203, Bostr.24513s0211, Bostr.24513s0220, Bostr.24513s0222, Bostr.24901s0001, Bostr.24976s0001, Bostr.25004s0001, Bostr.25004s0002, Bostr.25219s0042, Bostr.25219s0061, Bostr.25219s0062, Bostr.25219s0094, Bostr.25219s0095, Bostr.25219s0099, Bostr.25219s0147, Bostr.25219s0157,
Bostr.25219s0259, Bostr.25219s0267, Bostr.25219s0299, Bostr.25219s0309, Bostr.25219s0317, Bostr.25219s0324, Bostr.25219s0361, Bostr.25219s0394, Bostr.25219s0395, Bostr.25219s0496, Bostr.25219s0524, Bostr.25219s0539, Bostr.25219s0567, Bostr.25375s0018, Bostr.25375s0042, Bostr.25463s0032, Bostr.25463s0044, Bostr.25463s0054, Bostr.25463s0059, Bostr.25463s0065, Bostr.25463s0076, Bostr.25463s0092, Bostr.25463s0114, Bostr.25463s0117, Bostr.25463s0134,
Bostr.25463s0149, Bostr.25463s0150, Bostr.25463s0151, Bostr.25463s0163, Bostr.25463s0237, Bostr.25463s0246, Bostr.25463s0260, Bostr.25463s0351, Bostr.25463s0352, Bostr.25463s0374, Bostr.25463s0375, Bostr.25463s0382, Bostr.25463s0384, Bostr.25494s0055, Bostr.25517s0003, Bostr.25525s0001, Bostr.25542s0034, Bostr.25542s0037, Bostr.25542s0070, Bostr.25542s0071, Bostr.25542s0084, Bostr.25542s0103, Bostr.25542s0121, Bostr.25542s0163, Bostr.25542s0171,
Bostr.25542s0189, Bostr.25542s0210, Bostr.25570s0005, Bostr.25570s0006, Bostr.25570s0007, Bostr.25570s0012, Bostr.25570s0016, Bostr.25570s0029, Bostr.2570s0015, Bostr.2570s0022, Bostr.2570s0032, Bostr.2570s0036, Bostr.2570s0041, Bostr.2570s0044, Bostr.2570s0065, Bostr.2570s0073, Bostr.2570s0094, Bostr.2570s0142, Bostr.2570s0188, Bostr.2570s0295, Bostr.2570s0315, Bostr.25993s0061, Bostr.25993s0080, Bostr.25993s0103, Bostr.25993s0122,
Bostr.25993s0123, Bostr.25993s0140, Bostr.25993s0154, Bostr.25993s0208, Bostr.25993s0211, Bostr.25993s0218, Bostr.25993s0225, Bostr.25993s0277, Bostr.25993s0283, Bostr.25993s0295, Bostr.25993s0302, Bostr.25993s0329, Bostr.25993s0367, Bostr.25993s0368, Bostr.25993s0369, Bostr.25993s0373, Bostr.25993s0390, Bostr.25993s0419, Bostr.25993s0446, Bostr.25993s0452, Bostr.25993s0475, Bostr.25993s0488, Bostr.25993s0499, Bostr.25993s0512, Bostr.25993s0565,
Bostr.25993s0566, Bostr.25993s0570, Bostr.25993s0607, Bostr.26128s0001, Bostr.26128s0002, Bostr.2618s0024, Bostr.2618s0025, Bostr.2618s0027, Bostr.2618s0037, Bostr.2618s0043, Bostr.2618s0044, Bostr.2618s0050, Bostr.2618s0065, Bostr.2618s0066, Bostr.26326s0011, Bostr.26326s0013, Bostr.26326s0021, Bostr.26326s0042, Bostr.26326s0069, Bostr.26326s0113, Bostr.26326s0128, Bostr.26326s0134, Bostr.26326s0144, Bostr.26326s0147, Bostr.26326s0162,
Bostr.26326s0175, Bostr.26527s0006, Bostr.26527s0012, Bostr.26527s0019, Bostr.26527s0080, Bostr.26527s0095, Bostr.26527s0112, Bostr.26527s0136, Bostr.26527s0140, Bostr.26527s0160, Bostr.26527s0175, Bostr.26527s0176, Bostr.26527s0187, Bostr.26527s0199, Bostr.26527s0216, Bostr.26527s0230, Bostr.26527s0275, Bostr.26527s0291, Bostr.26527s0295, Bostr.26527s0296, Bostr.26527s0299, Bostr.26527s0302, Bostr.26527s0319, Bostr.26527s0341, Bostr.26527s0356,
Bostr.26527s0360, Bostr.26527s0364, Bostr.26527s0375, Bostr.26613s0008, Bostr.26675s0001, Bostr.26675s0015, Bostr.26675s0052, Bostr.26675s0059, Bostr.26675s0069, Bostr.26675s0070, Bostr.26675s0084, Bostr.26675s0095, Bostr.26675s0105, Bostr.26675s0108, Bostr.26675s0140, Bostr.26675s0143, Bostr.26675s0151, Bostr.26675s0152, Bostr.26675s0168, Bostr.26675s0239, Bostr.26675s0246, Bostr.26675s0257, Bostr.26675s0269, Bostr.26675s0276, Bostr.26675s0277,
Bostr.26675s0294, Bostr.26675s0309, Bostr.26675s0318, Bostr.26675s0324, Bostr.26675s0332, Bostr.26675s0372, Bostr.26675s0378, Bostr.26675s0396, Bostr.26675s0401, Bostr.26675s0404, Bostr.26675s0430, Bostr.26681s0001, Bostr.26833s0015, Bostr.26833s0048, Bostr.26833s0075, Bostr.26833s0104, Bostr.26833s0127, Bostr.26833s0151, Bostr.26833s0156, Bostr.26833s0159, Bostr.26833s0199, Bostr.26833s0213, Bostr.26833s0220, Bostr.26833s0257, Bostr.26833s0261,
Bostr.26833s0287, Bostr.26833s0299, Bostr.26833s0321, Bostr.26833s0329, Bostr.26833s0330, Bostr.26833s0364, Bostr.26833s0365, Bostr.26833s0371, Bostr.26833s0437, Bostr.26833s0465, Bostr.26833s0497, Bostr.26833s0538, Bostr.26833s0658, Bostr.26833s0693, Bostr.26833s0763, Bostr.26833s0789, Bostr.26833s0800, Bostr.26833s0807, Bostr.26833s0809, Bostr.26833s0821, Bostr.26833s0822, Bostr.26833s0837, Bostr.26833s0863, Bostr.26833s0866, Bostr.26833s0874,
Bostr.26833s0899, Bostr.26833s0914, Bostr.26833s0916, Bostr.26833s0943, Bostr.26833s0945, Bostr.26833s0951, Bostr.26833s0974, Bostr.26959s0009, Bostr.26959s0036, Bostr.26959s0047, Bostr.26959s0054, Bostr.26959s0066, Bostr.26959s0115, Bostr.26959s0118, Bostr.26959s0122, Bostr.26959s0137, Bostr.26959s0161, Bostr.26959s0164, Bostr.26959s0177, Bostr.26959s0186, Bostr.26959s0260, Bostr.26959s0266, Bostr.26959s0296, Bostr.26959s0340, Bostr.26959s0370,
Bostr.26959s0394, Bostr.26959s0419, Bostr.26959s0439, Bostr.27299s0001, Bostr.27895s0022, Bostr.27895s0030, Bostr.27895s0038, Bostr.27895s0050, Bostr.27895s0051, Bostr.27895s0057, Bostr.27895s0080, Bostr.27895s0086, Bostr.27895s0099, Bostr.27895s0147, Bostr.27895s0152, Bostr.27991s0013, Bostr.27991s0057, Bostr.27991s0068, Bostr.27991s0076, Bostr.27991s0101, Bostr.27991s0116, Bostr.27991s0143, Bostr.27991s0153, Bostr.27991s0156, Bostr.27991s0163,
Bostr.27991s0171, Bostr.27991s0179, Bostr.27991s0209, Bostr.27991s0222, Bostr.28243s0013, Bostr.28243s0014, Bostr.28243s0046, Bostr.28243s0061, Bostr.28243s0067, Bostr.28508s0001, Bostr.28625s0018, Bostr.28625s0019, Bostr.28625s0059, Bostr.28625s0088, Bostr.28625s0139, Bostr.28625s0140, Bostr.28625s0187, Bostr.28625s0202, Bostr.28625s0204, Bostr.28625s0210, Bostr.28625s0239, Bostr.28625s0287, Bostr.28625s0307, Bostr.28625s0322, Bostr.28714s0001,
Bostr.28794s0007, Bostr.28794s0036, Bostr.28883s0001, Bostr.28903s0001, Bostr.2900s0001, Bostr.29027s0002, Bostr.2902s0033, Bostr.2902s0125, Bostr.2902s0130, Bostr.2902s0164, Bostr.2902s0166, Bostr.2902s0200, Bostr.2902s0207, Bostr.2902s0254, Bostr.2902s0261, Bostr.2902s0283, Bostr.2902s0345, Bostr.2902s0346, Bostr.2902s0352, Bostr.29044s0053, Bostr.29044s0064, Bostr.29044s0102, Bostr.29044s0105, Bostr.29044s0116, Bostr.29223s0047,
Bostr.29223s0111, Bostr.29223s0139, Bostr.29223s0175, Bostr.29223s0191, Bostr.29246s0018, Bostr.29344s0003, Bostr.29344s0004, Bostr.29505s0016, Bostr.29505s0031, Bostr.29514s0012, Bostr.29514s0017, Bostr.29514s0025, Bostr.29514s0048, Bostr.29514s0062, Bostr.2978s0001, Bostr.2978s0003, Bostr.29827s0038, Bostr.29827s0056, Bostr.29827s0068, Bostr.29827s0082, Bostr.29827s0118, Bostr.29827s0186, Bostr.29827s0202, Bostr.29827s0210, Bostr.29827s0214,
Bostr.29827s0223, Bostr.29827s0229, Bostr.29827s0241, Bostr.29827s0264, Bostr.29827s0295, Bostr.2983s0038, Bostr.2983s0068, Bostr.2983s0085, Bostr.2983s0168, Bostr.2983s0177, Bostr.2983s0184, Bostr.2983s0192, Bostr.2983s0213, Bostr.2983s0215, Bostr.2983s0216, Bostr.2983s0223, Bostr.29938s0006, Bostr.30057s0019, Bostr.30057s0052, Bostr.30057s0053, Bostr.30057s0081, Bostr.30057s0093, Bostr.30057s0098, Bostr.30057s0107, Bostr.30222s0001,
Bostr.30275s0052, Bostr.30275s0056, Bostr.30275s0090, Bostr.30275s0111, Bostr.30275s0135, Bostr.30275s0181, Bostr.30275s0183, Bostr.30275s0234, Bostr.30275s0237, Bostr.30275s0263, Bostr.30275s0285, Bostr.30275s0289, Bostr.30275s0303, Bostr.30275s0342, Bostr.30275s0344, Bostr.30275s0357, Bostr.30275s0378, Bostr.30275s0406, Bostr.30275s0470, Bostr.30275s0471, Bostr.30275s0481, Bostr.30275s0491, Bostr.30312s0001, Bostr.3127s0002, Bostr.3148s0048,
Bostr.3148s0068, Bostr.3148s0080, Bostr.3148s0124, Bostr.3148s0125, Bostr.3148s0126, Bostr.3148s0138, Bostr.3148s0139, Bostr.3148s0198, Bostr.3148s0216, Bostr.3227s0001, Bostr.3279s0021, Bostr.3279s0037, Bostr.3288s0004, Bostr.3288s0015, Bostr.3288s0052, Bostr.3288s0053, Bostr.3288s0084, Bostr.3288s0100, Bostr.3288s0151, Bostr.3288s0201, Bostr.3359s0047, Bostr.3359s0073, Bostr.3359s0081, Bostr.3359s0107, Bostr.3359s0108,
Bostr.3359s0125, Bostr.3359s0127, Bostr.3359s0132, Bostr.3359s0145, Bostr.3359s0146, Bostr.3359s0176, Bostr.3359s0179, Bostr.3640s0016, Bostr.3640s0021, Bostr.3640s0038, Bostr.3640s0039, Bostr.3640s0057, Bostr.3640s0077, Bostr.3640s0126, Bostr.3640s0135, Bostr.3640s0156, Bostr.3640s0181, Bostr.3751s0025, Bostr.3751s0026, Bostr.3751s0030, Bostr.3751s0031, Bostr.3751s0039, Bostr.3877s0017, Bostr.3877s0040, Bostr.4485s0001,
Bostr.4575s0001, Bostr.4824s0005, Bostr.4824s0007, Bostr.4824s0010, Bostr.4824s0013, Bostr.4825s0015, Bostr.5022s0018, Bostr.5022s0054, Bostr.5022s0063, Bostr.5022s0127, Bostr.5022s0131, Bostr.5022s0133, Bostr.5022s0135, Bostr.5022s0143, Bostr.5022s0154, Bostr.5224s0016, Bostr.5224s0019, Bostr.5224s0021, Bostr.5325s0025, Bostr.5325s0047, Bostr.5325s0072, Bostr.5325s0080, Bostr.5325s0102, Bostr.5325s0104, Bostr.5325s0113,
Bostr.5325s0114, Bostr.5325s0119, Bostr.5325s0120, Bostr.5325s0121, Bostr.5325s0135, Bostr.5325s0144, Bostr.5342s0007, Bostr.5512s0001, Bostr.5763s0041, Bostr.5763s0057, Bostr.6020s0001, Bostr.6128s0004, Bostr.6251s0017, Bostr.6251s0095, Bostr.6251s0112, Bostr.6251s0136, Bostr.6251s0157, Bostr.6251s0158, Bostr.6251s0159, Bostr.6251s0161, Bostr.6251s0162, Bostr.6251s0165, Bostr.6371s0001, Bostr.6570s0001, Bostr.6758s0010,
Bostr.6758s0017, Bostr.6758s0022, Bostr.6758s0023, Bostr.6758s0039, Bostr.6758s0045, Bostr.6758s0076, Bostr.6758s0080, Bostr.6769s0005, Bostr.6864s0008, Bostr.6864s0018, Bostr.6864s0019, Bostr.6864s0052, Bostr.6864s0065, Bostr.6864s0099, Bostr.6864s0102, Bostr.6864s0106, Bostr.6864s0107, Bostr.6864s0154, Bostr.6864s0162, Bostr.6864s0186, Bostr.6864s0208, Bostr.6864s0210, Bostr.6864s0217, Bostr.6864s0225, Bostr.6864s0228,
Bostr.6864s0233, Bostr.6864s0235, Bostr.6864s0241, Bostr.6864s0286, Bostr.7128s0007, Bostr.7128s0061, Bostr.7128s0062, Bostr.7128s0104, Bostr.7128s0114, Bostr.7128s0159, Bostr.7128s0227, Bostr.7128s0231, Bostr.7128s0249, Bostr.7128s0292, Bostr.7128s0327, Bostr.7128s0328, Bostr.7128s0337, Bostr.7128s0383, Bostr.7128s0386, Bostr.7128s0401, Bostr.7128s0404, Bostr.7128s0407, Bostr.7128s0427, Bostr.7128s0437, Bostr.7128s0439,
Bostr.7128s0440, Bostr.7128s0457, Bostr.7128s0476, Bostr.7128s0496, Bostr.7128s0531, Bostr.7128s0547, Bostr.7128s0550, Bostr.7128s0551, Bostr.7128s0553, Bostr.7128s0568, Bostr.7128s0586, Bostr.7128s0593, Bostr.7128s0618, Bostr.7128s0624, Bostr.7128s0625, Bostr.7128s0684, Bostr.7128s0694, Bostr.7200s0001, Bostr.7200s0035, Bostr.7200s0069, Bostr.7200s0117, Bostr.7200s0123, Bostr.7200s0152, Bostr.7200s0165, Bostr.7200s0185,
Bostr.7200s0192, Bostr.7305s0024, Bostr.7305s0025, Bostr.7305s0026, Bostr.7305s0046, Bostr.7305s0047, Bostr.7305s0054, Bostr.7305s0057, Bostr.7305s0076, Bostr.7365s0048, Bostr.7365s0052, Bostr.7365s0064, Bostr.7522s0001, Bostr.7867s0007, Bostr.7867s0029, Bostr.7867s0058, Bostr.7867s0065, Bostr.7867s0079, Bostr.7867s0144, Bostr.7867s0152, Bostr.7867s0155, Bostr.7867s0158, Bostr.7867s0204, Bostr.7867s0208, Bostr.7867s0218,
Bostr.7867s0229, Bostr.7867s0234, Bostr.7867s0243, Bostr.7867s0265, Bostr.7867s0271, Bostr.7867s0278, Bostr.7867s0285, Bostr.7867s0309, Bostr.7867s0338, Bostr.7867s0349, Bostr.7867s0365, Bostr.7867s0366, Bostr.7867s0380, Bostr.7867s0411, Bostr.7867s0432, Bostr.7867s0476, Bostr.7867s0492, Bostr.7867s0494, Bostr.7867s0499, Bostr.7867s0511, Bostr.7867s0547, Bostr.7867s0552, Bostr.7867s0557, Bostr.7867s0558, Bostr.7867s0615,
Bostr.7867s0641, Bostr.7867s0652, Bostr.7867s0713, Bostr.7867s0792, Bostr.7867s0824, Bostr.7867s0844, Bostr.7867s0862, Bostr.7867s0871, Bostr.7867s0894, Bostr.7867s0895, Bostr.7867s0905, Bostr.7867s0932, Bostr.7867s0941, Bostr.7867s0963, Bostr.7867s0981, Bostr.7867s1045, Bostr.7867s1067, Bostr.7867s1088, Bostr.7867s1092, Bostr.7867s1093, Bostr.7867s1115, Bostr.7867s1150, Bostr.7867s1193, Bostr.7867s1200, Bostr.7867s1201,
Bostr.7867s1202, Bostr.7867s1217, Bostr.7867s1227, Bostr.7867s1231, Bostr.7867s1258, Bostr.7867s1259, Bostr.7867s1263, Bostr.7867s1270, Bostr.7867s1272, Bostr.7867s1299, Bostr.7867s1307, Bostr.7867s1348, Bostr.7867s1349, Bostr.7867s1357, Bostr.7867s1368, Bostr.7867s1378, Bostr.7867s1456, Bostr.7867s1475, Bostr.7867s1476, Bostr.7867s1528, Bostr.7867s1554, Bostr.7867s1558, Bostr.7867s1562, Bostr.7867s1597, Bostr.7867s1600,
Bostr.7867s1607, Bostr.7903s0026, Bostr.7903s0043, Bostr.7903s0100, Bostr.7903s0101, Bostr.7903s0116, Bostr.7903s0138, Bostr.8046s0001, Bostr.8169s0018, Bostr.8169s0043, Bostr.8192s0001, Bostr.8819s0092, Bostr.8819s0128, Bostr.8819s0132, Bostr.8819s0168, Bostr.9017s0001, Bostr.9017s0008, Bostr.9081s0005, Bostr.9345s0012, Bostr.9345s0035, Bostr.9345s0065, Bostr.9345s0066, Bostr.9586s0002, Bostr.9600s0026, Bostr.9600s0044,
Bostr.9600s0048, Bostr.9638s0007, Bostr.9638s0073, Bostr.9638s0094, Bostr.9638s0103, Bostr.9638s0109, Bostr.9638s0118, Bostr.9638s0125, Bostr.9686s0001, Bostr.9741s0011

Regulon: Bostr.19424s0211 targets
